Phosphatidylinositol phosphate biosynthesis in Corynebacterium kroppenstedtii DSM 44385

Class: Phospholipid metabolism. Proteins placed by automatic annotation (unreviewed entries).

Member. Genes: ckrop_1038 (C4LIY6)
  1,2-di-(9Z-octadecenoyl)-sn-glycero-3-cytidine-5'-diphosphate + 1D-myo-inositol 3-phosphate = 1,2-di-(9Z-octadecenoyl)-sn-glycero-3-phospho-(1D-myo-inositol-3-phosphate) + CMP + H(+) [RHEA:61216]
  a CDP-1,2-diacyl-sn-glycerol + 1D-myo-inositol 3-phosphate = a 1,2-diacyl-sn-glycero-3-phospho-(1D-myo-inositol-3-phosphate) + CMP + H(+) [RHEA:60504]
